One subsystem of Proqueforti (Penicillium-GEMs), a genome-scale metabolic model of Penicillium roqueforti: 4 reactions and 3 genes.
The model file names no subsystems; reactions are grouped by the subsystem or pathway that their identifiers have in BiGG, VMH, KEGG or MetaCyc, so a group may be only a fragment of its pathway.

reaction | equation | compartment | EC | gene rule | PMID
no name ENZRXN-18931 | oxaloacetate + ATP → ADP + phosphoenolpyruvate + CO2 | CCO-CYTOSOL | - | PROQFM164_S04g000065 | -
no name ENZRXN-23983 | (S)-malate + NAD+ → CO2 + pyruvate + NADH | CCO-CYTOSOL | - | PROQFM164_S02g001518 | -
no name ENZRXN-12356 | pyruvate + ATP + H2O → phosphoenolpyruvate + 2 H+ + AMP + phosphate | CCO-CYTOSOL | - | LCP9604111_8599 [PROQFM164_S02g000509] | -
no name MALIC-NADP-ENZRXN | NADP+ + (S)-malate → pyruvate + NADPH + CO2 | CCO-CYTOSOL | - | PROQFM164_S02g001518 | -

Genes: LCP9604111_8599, PROQFM164_S04g000065, PROQFM164_S02g001518

Subsystem: gluconeogenesis I